Pathway: Biosynthesis of various siderophores - Agrobacterium rubi
KEGG pathway arui00975
Organism: Agrobacterium rubi (Prokaryotes > Bacteria > Alphaproteobacteria > Agrobacterium)
Genes are placed on KEGG's reference pathway by orthology. The organism may not use every step.
Class: Metabolism > Biosynthesis of other secondary metabolites

## Reactions
* Links L-2,4-Diaminobutanoate and 1,3-Diaminopropane. L-2,4-Diaminobutanoate <=> 1,3-Diaminopropane + CO2 (R07650, EC 4.1.1.86). Catalysed by L-2,4-diaminobutyrate decarboxylase: G6M88_15795.
* Cadaverine + FADH2 + Oxygen <=> N-Hydroxycadaverine + FAD + H2O (R13598, EC 1.14.13.-). Catalysed by putrescine/cadaverine/1,3-diaminopropane N-hydroxylase: G6M88_16335.
* N-Hydroxycadaverine + Succinyl-CoA <=> N1-Hydroxy-N1-succinylcadaverine + CoA (R13599, EC 2.3.1.-). Catalysed by hydroxycadaverine acyltransferase: G6M88_16325.
